Teichoic acid biosynthesis - Ferroglobus placidus
KEGG pathway fpl00552
Organism: Ferroglobus placidus (Prokaryotes > Archaea > Methanobacteriota > Ferroglobus)
Derived from the reference map by orthology, which does not show that the pathway is active here.
Class: Metabolism > Glycan biosynthesis and metabolism

Reactions
- di-trans,poly-cis-Undecaprenyl diphosphate => di-trans,poly-cis-Undecaprenyl phosphate. di-trans,poly-cis-Undecaprenyl diphosphate + H2O <=> di-trans,poly-cis-Undecaprenyl phosphate + Orthophosphate (R05627, EC 3.6.1.27). Catalysed by undecaprenyl-diphosphatase: Ferp_1929.
